One subsystem of EMBL GEMs Geodermatophilus telluris DSM 45421, a genome-scale metabolic model of Geodermatophilus telluris DSM 45421: 30 reactions and 32 genes.
The model file names no subsystems; reactions are grouped by the subsystem or pathway that their identifiers have in BiGG, VMH, KEGG or MetaCyc, so a group may be only a fragment of its pathway.

- N2-Acetyl-L-ornithine + H2O -> Acetate + Ornithine in the cytosol. Acetylornithine deacetylase (EC 3.5.1.16), encoded by WP_091368607.1.
- Carbamoyl phosphate + Ornithine <-> L-Citrulline + H+ + Phosphate in the cytosol. Ornithine carbamoyltransferase (EC 2.1.3.3), encoded by WP_091367023.1.
- L-Aspartate + ATP + L-Citrulline -> AMP + N(omega)-(L-Arginino)succinate + H+ + Diphosphate in the cytosol. Argininosuccinate synthase (EC 6.3.4.5), encoded by WP_091363373.1.
- N(omega)-(L-Arginino)succinate <-> L-Arginine + Fumarate in the cytosol. Argininosuccinate lyase (EC 4.3.2.1), encoded by WP_091363373.1 or WP_091367021.1.
- L-Arginine + Pyruvate <-> L-Alanine + 2-Oxoarginine in the cytosol. L Arginine pyruvate transaminase (EC 2.6.1.84), no gene assigned.
- H+ + 2-Oxoarginine -> CO2 + 4-Guanidinobutanal in the cytosol. Oxoarginine decarboxylase (EC 4.1.1.75), encoded by WP_091366067.1.
- H2O + Nicotinamide adenine dinucleotide + 4-Guanidinobutanal -> 2 H+ + Nicotinamide adenine dinucleotide - reduced + 4 Guanidinobutanoate in the cytosol. 4 Guanidinobutanoate (EC 1.2.1.54), no gene assigned.
- H2O + 4 Guanidinobutanoate -> 4-Aminobutanoate + Urea in the cytosol. 4-Guanidinobutanoate amidinohydrolase (EC 3.5.3.7), encoded by WP_091366661.1.
- 4-Aminobutanoate + 2-Oxoglutarate -> L-Glutamate + Succinic semialdehyde in the cytosol. 4-aminobutyrate transaminase (EC 2.6.1.19), encoded by WP_091366664.1.
- Acetyl-CoA + L-Glutamate -> N-Acetyl-L-glutamate + Coenzyme A + H+ in the cytosol. N-acetylglutamate synthase (EC 2.3.1.1), encoded by WP_091367026.1.
- N-Acetyl-L-glutamate + ATP -> N-Acetyl-L-glutamyl 5-phosphate + ADP in the cytosol. Acetylglutamate kinase (EC 2.7.2.8), encoded by WP_091367025.1.
- N-Acetyl-L-glutamate 5-semialdehyde + Nicotinamide adenine dinucleotide phosphate + Phosphate <-> N-Acetyl-L-glutamyl 5-phosphate + H+ + Nicotinamide adenine dinucleotide phosphate - reduced in the cytosol. N-acetyl-g-glutamyl-phosphate reductase (EC 1.2.1.38), encoded by WP_091367027.1.
- N2-Acetyl-L-ornithine + 2-Oxoglutarate <-> N-Acetyl-L-glutamate 5-semialdehyde + L-Glutamate in the cytosol. Acetylornithine transaminase (EC 2.6.1.11), encoded by WP_091367024.1.
- N-Acetyl-L-glutamate 5-semialdehyde + H2O -> Acetate + L-Glutamate 5-semialdehyde in the cytosol. N-acetylornithine deacetylase, encoded by WP_091368607.1.
- L-Glutamate 5-semialdehyde -> 1-Pyrroline-5-carboxylate + H+ + H2O in the cytosol. L-glutamate 5-semialdehyde dehydratase (spontaneous), spontaneous (no gene).
- 1-Pyrroline-5-carboxylate + 2 H2O + Nicotinamide adenine dinucleotide -> L-Glutamate + H+ + Nicotinamide adenine dinucleotide - reduced in the cytosol. 1-pyrroline-5-carboxylate dehydrogenase (EC 1.5.1.12), encoded by WP_091365681.1 or WP_091369411.1.
- ATP + L-Glutamate -> ADP + L-Glutamate 5-phosphate in the cytosol. Glutamate 5-kinase (EC 2.7.2.11), encoded by WP_091366842.1.
- L-Glutamate 5-phosphate + H+ + Nicotinamide adenine dinucleotide phosphate - reduced -> L-Glutamate 5-semialdehyde + Nicotinamide adenine dinucleotide phosphate + Phosphate in the cytosol. Glutamate-5-semialdehyde dehydrogenase (EC 1.2.1.41), encoded by WP_091366833.1.
- L-Glutamate 5-phosphate + H+ + Nicotinamide adenine dinucleotide - reduced -> L-Glutamate 5-semialdehyde + Nicotinamide adenine dinucleotide + Phosphate in the cytosol. Glutamate 5 semialdehyde dehydrogenase (EC 1.2.1.41), encoded by WP_091366833.1.
- 1-Pyrroline-5-carboxylate + 2 H+ + Nicotinamide adenine dinucleotide phosphate - reduced -> Nicotinamide adenine dinucleotide phosphate + L-Proline in the cytosol. Pyrroline-5-carboxylate reductase (EC 1.5.1.2), encoded by WP_091363088.1.
- Flavin adenine dinucleotide oxidized + L-Proline -> 1-Pyrroline-5-carboxylate + Flavin adenine dinucleotide reduced + H+ in the cytosol. Proline dehydrogenase (EC 1.5.99.8), encoded by WP_091365680.1 or WP_091369411.1.
- 1-Pyrroline-5-carboxylate + 2 H+ + Nicotinamide adenine dinucleotide - reduced -> Nicotinamide adenine dinucleotide + L-Proline in the cytosol. Pyrroline-5-carboxylate reductase(nadh) (EC 1.5.99.8), encoded by WP_091363088.1.
- H2O + Nicotinamide adenine dinucleotide + Succinic semialdehyde -> 2 H+ + Nicotinamide adenine dinucleotide - reduced + Succinate in the cytosol. Succinate-semialdehyde dehydrogenase (NAD) (EC 1.2.1.24), encoded by WP_091362520.1 or WP_091365932.1 or WP_091367463.1 or (WP_091366228.1 and WP_091369099.1).
- H2O + Nicotinamide adenine dinucleotide phosphate + Succinic semialdehyde -> 2 H+ + Nicotinamide adenine dinucleotide phosphate - reduced + Succinate in the cytosol. Succinate-semialdehyde dehydrogenase (NADP) (EC 1.2.1.79), encoded by WP_091362520.1 or WP_091365932.1 or WP_091365989.1 or WP_091366228.1 or WP_091366671.1 or WP_091367463.1 or WP_091369099.1 or (WP_091366228.1 and WP_091369099.1).
- Ornithine -> Ammonium + L-Proline in the cytosol. Ornithine cyclodeaminase (EC 4.3.1.12), encoded by WP_091365684.1 or WP_091366891.1.
- Agmatine + H2O -> Putrescine + Urea in the cytosol. Agmatinase (EC 3.5.3.11), encoded by WP_091366656.1.
- 2-Oxoglutarate + Putrescine -> 4-Aminobutanal + L-Glutamate in the cytosol. Putrescine Transaminase (EC 2.6.1.82), no gene assigned.
- 4-Aminobutanal + H2O + Nicotinamide adenine dinucleotide -> 4-Aminobutanoate + 2 H+ + Nicotinamide adenine dinucleotide - reduced in the cytosol. Aminobutyraldehyde dehydrogenase (EC 1.2.1.3), encoded by WP_091363823.1 or WP_091366751.1.
- H2O + L-Prolinylglycine -> Glycine + L-Proline in the cytosol. Aminopeptidase (pro-gly), encoded by WP_091365809.1 or WP_091367281.1.
- 2 ATP + L-Glutamine + H2O + Bicarbonate -> 2 ADP + Carbamoyl phosphate + L-Glutamate + 2 H+ + Phosphate in the cytosol. Carbamoyl-phosphate synthase (glutamine-hydrolysing) (EC 6.3.5.5), encoded by WP_091367093.1.

Subsystem: Arginine and proline metabolism